Pathway: Lysine biosynthesis - Pseudomonas beijingensis
KEGG pathway pbej00300
Organism: Pseudomonas beijingensis (Prokaryotes > Bacteria > other Gammaproteobacteria > Pseudomonas)
Derived from the reference map by orthology, which does not show that the pathway is active here.
Only part of this genome's gene assignments is listed here.
Class: Metabolism > Amino acid metabolism

[Lysine biosynthesis, DAP dehydrogenase pathway, aspartate => lysine (module M00526, partly present)]
(1) L-Aspartate => 4-Phospho-L-aspartate. Reaction R00480.
(2) 4-Phospho-L-aspartate => L-Aspartate 4-semialdehyde. Reaction R02291.
(3) L-Aspartate 4-semialdehyde => (2S,4S)-4-Hydroxy-2,3,4,5-tetrahydrodipicolinate. L-Aspartate 4-semialdehyde + Pyruvate <=> (2S,4S)-4-Hydroxy-2,3,4,5-tetrahydrodipicolinate + H2O (R10147, EC 4.3.3.7). Catalysed by 4-hydroxy-tetrahydrodipicolinate synthase: dapA (PSH84_11740).
(4) (2S,4S)-4-Hydroxy-2,3,4,5-tetrahydrodipicolinate => 2,3,4,5-Tetrahydrodipicolinate. 2,3,4,5-Tetrahydrodipicolinate + NAD+ + H2O <=> (2S,4S)-4-Hydroxy-2,3,4,5-tetrahydrodipicolinate + NADH + H+ (R04198, EC 1.17.1.8). Catalysed by 4-hydroxy-tetrahydrodipicolinate reductase: dapB (PSH84_08710). Alternatively: 2,3,4,5-Tetrahydrodipicolinate + NADP+ + H2O <=> (2S,4S)-4-Hydroxy-2,3,4,5-tetrahydrodipicolinate + NADPH + H+ (R04199, EC 1.17.1.8). Catalysed by 4-hydroxy-tetrahydrodipicolinate reductase: dapB.
(5) 2,3,4,5-Tetrahydrodipicolinate => L-2-Amino-6-oxoheptanedioate. L-2-Amino-6-oxoheptanedioate <=> 2,3,4,5-Tetrahydrodipicolinate + H2O (R04336). Non-enzymatic.
(6) L-2-Amino-6-oxoheptanedioate <=> meso-2,6-Diaminoheptanedioate. Reaction R02755.
(7) meso-2,6-Diaminoheptanedioate => L-Lysine. meso-2,6-Diaminoheptanedioate <=> L-Lysine + CO2 (R00451, EC 4.1.1.20). Catalysed by diaminopimelate decarboxylase: lysA (PSH84_27680).

[Further reactions]
* 2,3,4,5-Tetrahydrodipicolinate => N-Succinyl-2-L-amino-6-oxoheptanedioate. Succinyl-CoA + 2,3,4,5-Tetrahydrodipicolinate + H2O <=> CoA + N-Succinyl-2-L-amino-6-oxoheptanedioate (R04365, EC 2.3.1.117). Catalysed by 2,3,4,5-tetrahydropyridine-2,6-dicarboxylate N-succinyltransferase: dapD (PSH84_10180).
